MapMan bin: Phytohormone action > brassinosteroid > biosynthesis > 3-epi-6-deoxocathasterone 23-monooxygenase
Species: Sorghum bicolor
Database: MapMan bin assignment (PLAZA 5.0)
Identifier: 11.3.1.4
Parent bin: Phytohormone action > brassinosteroid > biosynthesis

Genes assigned to this bin (2):
- LOC8055723 (cytochrome P450 90D2)
- LOC8082830 (cytochrome P450 90D2)
